One subsystem of EMBL GEMs Streptomyces cacaoi subsp cacaoi NRRL B 1220, a genome-scale metabolic model of Streptomyces cacaoi subsp cacaoi NRRL B 1220: 17 reactions and 24 genes.
The model file names no subsystems; reactions are grouped by the subsystem or pathway that their identifiers have in BiGG, VMH, KEGG or MetaCyc, so a group may be only a fragment of its pathway.

- Ethanol + NADP+ ⇌ Acetaldehyde + H+ + NADPH in the cytosol. Alcohol dehydrogenase (ethanol, NADP) (EC 1.1.1.1, 1.1.1.184, 1.1.1.2), encoded by SCA03_RS00315.
- D-Glycerate 2-phosphate ⇌ H2O + Phosphoenolpyruvate in the cytosol. Enolase (EC 4.2.1.11), encoded by WP_086814362.1.
- ADP + H+ + Phosphoenolpyruvate → ATP + Pyruvate in the cytosol. Pyruvate kinase (EC 2.7.1.40), encoded by pyk or WP_086817174.1.
- Beta D glucose 6 phosphate ⇌ D-Fructose 6-phosphate in the cytosol. Glucose 6 phosphate isomerase (EC 5.3.1.9), no gene assigned.
- ATP + D-Fructose 6-phosphate → ADP + D-Fructose 1,6-bisphosphate + H+ in the cytosol. Phosphofructokinase (EC 2.7.1.11), encoded by pfkB.
- D-Fructose 1,6-bisphosphate ⇌ Dihydroxyacetone phosphate + Glyceraldehyde 3-phosphate in the cytosol. Fructose-bisphosphate aldolase (EC 4.1.2.13), encoded by SCA03_RS00560 or fbaA.
- Dihydroxyacetone phosphate ⇌ Glyceraldehyde 3-phosphate in the cytosol. Triose-phosphate isomerase (EC 5.3.1.1), encoded by tpiA or SCA03_RS21140.
- Glyceraldehyde 3-phosphate + NAD+ + Phosphate ⇌ 3-Phospho-D-glyceroyl phosphate + H+ + NADH in the cytosol. Glyceraldehyde-3-phosphate dehydrogenase (EC 1.2.1.59), encoded by gap or gap or SCA03_RS28025.
- 3-Phospho-D-glycerate + ATP ⇌ 3-Phospho-D-glyceroyl phosphate + ADP in the cytosol. Phosphoglycerate kinase (EC 2.7.2.3), encoded by SCA03_RS21140.
- D-Fructose 1,6-bisphosphate + H2O → D-Fructose 6-phosphate + Phosphate in the cytosol. Fructose-bisphosphatase (EC 3.1.3.11), encoded by glpX or SCA03_RS33605.
- D-Glucose 6-phosphate ⇌ D-Fructose 6-phosphate in the cytosol. Glucose-6-phosphate isomerase (EC 5.3.1.9), encoded by pgi.
- NAD+ + Dihydrolipolprotein → H+ + NADH + Lipoylprotein in the cytosol. Glycine-cleavage complex (EC 1.8.1.4), encoded by SCA03_RS33050 and WP_086818406.1.
- ATP + D-Glucose → ADP + D-Glucose 6-phosphate + H+ in the cytosol. Hexokinase (D-glucose:ATP) (EC 2.7.1.2), encoded by SCA03_RS33470 or SCA03_RS04045.
- D-Glycerate 2-phosphate ⇌ 3-Phospho-D-glycerate in the cytosol. Phosphoglycerate mutase (EC 5.4.2.12), encoded by SCA03_RS25935 or SCA03_RS27070 or SCA03_RS01575 or WP_086816990.1.
- Glycogen → Branching glycogen in the cytosol. 1,4-alpha-glucan branching enzyme (glycogen -> bglycogen) (EC 2.4.1.18), encoded by WP_086818162.1.
- Branching glycogen → Glycogen in the cytosol. Glycogen debranching enzyme (bglycogen -> glycogen) (EC 2.4.1.18), encoded by glgX.
- Glycogen + Phosphate → D-Glucose 1-phosphate in the cytosol. Glycogen phosphorylase, encoded by WP_086818162.1.

Subsystem: Glycolysis / Gluconeogenesis